# Predicted complex ADCY9-APOF-GALNT4-PIANP and others
Organism: Homo sapiens
Complex Portal accession: CPX-25623

Components:
1. ADCY9 (Adenylate cyclase type 9, UniProt O60503)
2. APOF (Apolipoprotein F, UniProt Q13790)
3. PRUNE1 (Exopolyphosphatase PRUNE1, UniProt Q86TP1)
4. PIANP (PILR alpha-associated neural protein, UniProt Q8IYJ0)
5. GALNT4 (Polypeptide N-acetylgalactosaminyltransferase 4, UniProt Q8N4A0)

hu.MAP: huMAP3_10645.1
Evidence: machine learning method evidence used in automatic assertion (ECO:0008004)